A KEGG organism pathway
Organism: Gordonia hongkongensis (Prokaryotes > Bacteria > Actinomycetota > Gordonia)
The steps and any description are KEGG's general ones. This genome's genes are matched to them by orthology.

## Reaction sequence 1
1. L-Glutamate => 4-Aminobutanoate. L-Glutamate <=> 4-Aminobutanoate + CO2 (R00261, EC 4.1.1.15). Catalysed by glutamate decarboxylase: MVF96_02185.
2. 4-Aminobutanoate <=> Succinate semialdehyde. 4-Aminobutanoate + 2-Oxoglutarate <=> Succinate semialdehyde + L-Glutamate (R01648, EC 2.6.1.19). Catalysed by 4-aminobutyrate aminotransferase: MVF96_19890.
3. Succinate semialdehyde => Succinate. Succinate semialdehyde + NAD+ + H2O <=> Succinate + NADH + H+ (R00713, EC 1.2.1.16). Catalysed by succinate-semialdehyde dehydrogenase / glutarate-semialdehyde dehydrogenase: MVF96_01225, MVF96_04930, MVF96_19900. Alternatively: Succinate semialdehyde + NADP+ + H2O <=> Succinate + NADPH + H+ (R00714, EC 1.2.1.16, 1.2.1.79). Catalysed by succinate-semialdehyde dehydrogenase / glutarate-semialdehyde dehydrogenase: MVF96_01225, MVF96_04930, MVF96_19900.

## Further reactions
* L-Glutamate <=> Ammonia + 2-Oxoglutarate. L-Glutamate + NAD+ + H2O <=> 2-Oxoglutarate + Ammonia + NADH + H+ (R00243, EC 1.4.1.2). Catalysed by glutamate dehydrogenase: MVF96_09885.
* L-Glutamate <=> Ammonia + 2-Oxoglutarate. L-Glutamate + NADP+ + H2O <=> 2-Oxoglutarate + Ammonia + NADPH + H+ (R00248, EC 1.4.1.13, 1.4.1.4). Catalysed by glutamate dehydrogenase (NADP+): gdhA (MVF96_13500); glutamate synthase (NADPH) large chain: gltB (MVF96_14585); glutamate synthase (NADPH) small chain: MVF96_01175, MVF96_14580.
* L-Glutamine + 2-Oxoglutarate => L-Glutamate. 2 L-Glutamate + NADP+ <=> L-Glutamine + 2-Oxoglutarate + NADPH + H+ (R00114, EC 1.4.1.13). Catalysed by glutamate synthase (NADPH) large chain: gltB; glutamate synthase (NADPH) small chain: MVF96_01175, MVF96_14580.
* L-Glutamate => L-Glutamine. ATP + L-Glutamate + Ammonia <=> ADP + Orthophosphate + L-Glutamine (R00253, EC 6.3.1.2). Catalysed by glutamine synthetase: MVF96_06565, glnA (MVF96_15250), glnT (MVF96_23450).
* L-Glutamine => Ammonia + L-Glutamate. L-Glutamine + H2O <=> L-Glutamate + Ammonia (R00256, EC 3.5.1.2, 6.3.5.5). Catalysed by glutaminase: glsA (MVF96_05535), glsA (MVF96_09510); carbamoyl-phosphate synthase large subunit: carB (MVF96_11450); carbamoyl-phosphate synthase small subunit: carA (MVF96_11445); phosphoribosylformylglycinamidine synthase subunit PurQ / glutaminase: purQ (MVF96_03960).
* L-Glutamine => Carbamoyl phosphate. 2 ATP + L-Glutamine + HCO3- + H2O <=> 2 ADP + Orthophosphate + L-Glutamate + Carbamoyl phosphate (R00575, EC 6.3.5.5). Catalysed by carbamoyl-phosphate synthase large subunit: carB; carbamoyl-phosphate synthase small subunit: carA.
* L-Glutamine => D-Glucosamine 6-phosphate. L-Glutamine + D-Fructose 6-phosphate <=> L-Glutamate + D-Glucosamine 6-phosphate (R00768, EC 2.6.1.16). Catalysed by glutamine---fructose-6-phosphate transaminase (isomerizing): glmS (MVF96_08250).
* L-Glutamine => 5-Phosphoribosylamine. 5-Phosphoribosylamine + Diphosphate + L-Glutamate <=> L-Glutamine + 5-Phospho-alpha-D-ribose 1-diphosphate + H2O (R01072, EC 2.4.2.14). Catalysed by amidophosphoribosyltransferase: purF (MVF96_04395).
* (S)-1-Pyrroline-5-carboxylate <=> L-Glutamate. (S)-1-Pyrroline-5-carboxylate + NAD+ + 2 H2O <=> L-Glutamate + NADH + H+ (R00707, EC 1.2.1.88). Catalysed by 1-pyrroline-5-carboxylate dehydrogenase: pruA (MVF96_06540).
* (S)-1-Pyrroline-5-carboxylate <=> L-Glutamate. (S)-1-Pyrroline-5-carboxylate + NADP+ + 2 H2O <=> L-Glutamate + NADPH + H+ (R00708, EC 1.2.1.88). Catalysed by 1-pyrroline-5-carboxylate dehydrogenase: pruA.
* L-Alanine <=> Pyruvate. L-Alanine + 2-Oxoglutarate <=> Pyruvate + L-Glutamate (R00258, EC 2.6.1.2). Catalysed by alanine-synthesizing transaminase: MVF96_21300.
* Pyruvate => L-Alanine. L-Alanine + NAD+ + H2O <=> Pyruvate + Ammonia + NADH + H+ (R00396, EC 1.4.1.1). Catalysed by alanine dehydrogenase: ald (MVF96_10615).
* L-Aspartate => Oxaloacetate. L-Aspartate + H2O + Oxygen <=> Oxaloacetate + Ammonia + Hydrogen peroxide (R00357, EC 1.4.3.16). Catalysed by L-aspartate oxidase: MVF96_22465.
* L-Asparagine => L-Aspartate. L-Asparagine + H2O <=> L-Aspartate + Ammonia (R00485, EC 3.5.1.1). Catalysed by L-asparaginase: MVF96_14850.
* L-Aspartate <=> L-Asparagine. ATP + L-Aspartate + L-Glutamine + H2O <=> AMP + Diphosphate + L-Asparagine + L-Glutamate (R00578, EC 6.3.5.4). Catalysed by asparagine synthase (glutamine-hydrolysing): asnB (MVF96_15155), MVF96_18410.
* L-Aspartate => N6-(1,2-Dicarboxyethyl)-AMP. GTP + IMP + L-Aspartate <=> GDP + Orthophosphate + N6-(1,2-Dicarboxyethyl)-AMP (R01135, EC 6.3.4.4). Catalysed by adenylosuccinate synthase: MVF96_19780.
* N6-(1,2-Dicarboxyethyl)-AMP => Fumarate. N6-(1,2-Dicarboxyethyl)-AMP <=> Fumarate + AMP (R01083, EC 4.3.2.2). Catalysed by adenylosuccinate lyase: purB (MVF96_03920).
* L-Aspartate => N-Carbamoyl-L-aspartate. Carbamoyl phosphate + L-Aspartate <=> Orthophosphate + N-Carbamoyl-L-aspartate (R01397, EC 2.1.3.2). Catalysed by aspartate carbamoyltransferase catalytic subunit: MVF96_11430.
* L-Aspartate => N-(L-Arginino)succinate. ATP + L-Citrulline + L-Aspartate <=> AMP + Diphosphate + N-(L-Arginino)succinate (R01954, EC 6.3.4.5). Catalysed by argininosuccinate synthase: MVF96_14115.
* N-(L-Arginino)succinate => Fumarate. N-(L-Arginino)succinate <=> Fumarate + L-Arginine (R01086, EC 4.3.2.1). Catalysed by argininosuccinate lyase: argH (MVF96_14110).

This pathway is Alanine, aspartate and glutamate metabolism - Gordonia hongkongensis.
KEGG pathway ghn00250
Class: Metabolism > Amino acid metabolism

## Modules complete in this genome
* GABA (gamma-Aminobutyrate) shunt (M00027)
